Thiamine diphosphate biosynthesis in Legionella drancourtii LLAP12

Class: Cofactor biosynthesis. Proteins placed by automatic annotation (unreviewed entries).

Sub-pathway: 4-methyl-5-(2-phosphoethyl)-thiazole from 5-(2-hydroxyethyl)-4-methylthiazole
Step 1 of 1: hydroxyethylthiazole kinase (EC 2.7.1.50). Genes: thiM (LDG_5322, G9EJF9)
  5-(2-hydroxyethyl)-4-methylthiazole + ATP = 4-methyl-5-(2-phosphooxyethyl)-thiazole + ADP + H(+) [RHEA:24212]

Sub-pathway: thiamine phosphate from 4-amino-2-methyl-5-diphosphomethylpyrimidine and 4-methyl-5-(2-phosphoethyl)-thiazole
Step 1 of 1: thiamine phosphate synthase (EC 2.5.1.3). Genes: thiE (LDG_6389, G9EMC3)
  2-[(2R,5Z)-2-carboxy-4-methylthiazol-5(2H)-ylidene]ethyl phosphate + 4-amino-2-methyl-5-(diphosphooxymethyl)pyrimidine + 2 H(+) = thiamine phosphate + CO2 + diphosphate [RHEA:47844]
  4-methyl-5-(2-phosphooxyethyl)-thiazole + 4-amino-2-methyl-5-(diphosphooxymethyl)pyrimidine + H(+) = thiamine phosphate + diphosphate [RHEA:22328]
  2-(2-carboxy-4-methylthiazol-5-yl)ethyl phosphate + 4-amino-2-methyl-5-(diphosphooxymethyl)pyrimidine + 2 H(+) = thiamine phosphate + CO2 + diphosphate [RHEA:47848]

Sub-pathway: thiamine diphosphate from thiamine phosphate
Step 1 of 1: thiamine-phosphate kinase (EC 2.7.4.16). Genes: thiL (LDG_6958, G9ENX9)
  thiamine phosphate + ATP = thiamine diphosphate + ADP [RHEA:15913]

Not placed at a step:
Other members. Genes: LDG_5321 (G9EJF8)
